Dimethylallyl diphosphate biosynthesis in Arenibacter palladensis

Class: Isoprenoid biosynthesis. Proteins placed by automatic annotation (unreviewed entries).

Other members. Genes: SAMN03080594_1136 (A0A1M5H610)
